Oxidative phosphorylation in Oleidesulfovibrio alaskensis G20

Class: Energy metabolism. Proteins placed by automatic annotation (unreviewed entries).

Member: cytochrome-c oxidase (EC 7.1.1.9). Genes: Dde_1823 (Q310M6)
  4 Fe(II)-[cytochrome c] + O2 + 8 H(+)(in) = 4 Fe(III)-[cytochrome c] + 2 H2O + 4 H(+)(out) [RHEA:11436]
